Molybdopterin biosynthesis in Fundulus heteroclitus

Class: Cofactor biosynthesis. Proteins placed by automatic annotation (unreviewed entries).

Member: molybdopterin synthase (EC 2.8.1.12). Genes: MOCS2 (A0A3Q2QC93)
  2 [molybdopterin-synthase sulfur-carrier protein]-C-terminal-Gly-aminoethanethioate + cyclic pyranopterin phosphate + H2O = molybdopterin + 2 [molybdopterin-synthase sulfur-carrier protein]-C-terminal Gly-Gly + 2 H(+) [RHEA:26333]
Member: molybdopterin molybdotransferase (EC 2.10.1.1); molybdopterin adenylyltransferase (EC 2.7.7.75). Genes: ENSFHEG00000021728.1 (A0A146P7M2), ENSFHEG00000003634.1 (A0A3Q2SSY4)
  adenylyl-molybdopterin + molybdate = Mo-molybdopterin + AMP + H(+) [RHEA:35047]
  molybdopterin + ATP + H(+) = adenylyl-molybdopterin + diphosphate [RHEA:31331]
Member: molybdopterin-synthase adenylyltransferase (EC 2.7.7.80); molybdopterin synthase sulfurtransferase (EC 2.8.1.11). Genes: MOCS3 (A0A3Q2T0X0)
  [molybdopterin-synthase sulfur-carrier protein]-C-terminal Gly-Gly + ATP + H(+) = [molybdopterin-synthase sulfur-carrier protein]-C-terminal Gly-Gly-AMP + diphosphate [RHEA:43616]
  [molybdopterin-synthase sulfur-carrier protein]-C-terminal Gly-Gly-AMP + S-sulfanyl-L-cysteinyl-[cysteine desulfurase] + AH2 = [molybdopterin-synthase sulfur-carrier protein]-C-terminal-Gly-aminoethanethioate + L-cysteinyl-[cysteine desulfurase] + A + AMP + 2 H(+) [RHEA:48612]
Member: cyclic pyranopterin monophosphate synthase (EC 4.6.1.17); GTP 3',8-cyclase (EC 4.1.99.22). Genes: ENSFHEG00000008675.1 (A0A146UYQ1)
  (8S)-3',8-cyclo-7,8-dihydroguanosine 5'-triphosphate = cyclic pyranopterin phosphate + diphosphate [RHEA:49580]
  GTP + AH2 + S-adenosyl-L-methionine = (8S)-3',8-cyclo-7,8-dihydroguanosine 5'-triphosphate + 5'-deoxyadenosine + L-methionine + A + H(+) [RHEA:49576]
